Organism: Vanilla planifolia
Source: MapMan bin assignment (PLAZA 5.0)

Genes assigned to this bin (1):
- HPP92_000719

MapMan bin: Protein homeostasis > autophagy > phagophore expansion > membrane shuttling > ATG9-transport factor (ATG27)
Identifier: 19.3.3.5.2
Parent bin: Protein homeostasis > autophagy > phagophore expansion > membrane shuttling
